Enterobactin biosynthesis in Cupriavidus pauculus

Class: Siderophore biosynthesis. Proteins placed by automatic annotation (unreviewed entries).

Member. Genes: EHF44_12350 (A0A3G8H0Y8)
  apo-[aryl-carrier protein] + CoA = holo-[aryl-carrier protein] + adenosine 3',5'-bisphosphate + H(+) [RHEA:48404]
  apo-[peptidyl-carrier protein] + CoA = holo-[peptidyl-carrier protein] + adenosine 3',5'-bisphosphate + H(+) [RHEA:46228]
